16S rRNA modification in SAR86 cluster bacterium

Genome GCA_023703515.1 (Gammaproteobacteria); 9 of 16 orthologous groups present.

- RsmA, 16S rRNA A1518 and A1519 N6-dimethyltransferase RsmA/KsgA/DIM1 (COG0030; EC 2.1.1.182): M9B40_00345 (URQ63250.1, 253 aa)
  adenosine(1518)/adenosine(1519) in 16S rRNA + 4 S-adenosyl-L-methionine = N(6)-dimethyladenosine(1518)/N(6)-dimethyladenosine(1519) in 16S rRNA + 4 S-adenosyl-L-homocysteine + 4 H(+)
- RsmD, 16S rRNA G966 N2-methylase RsmD (COG0742; EC 2.1.1.171): M9B40_00610 (URQ63301.1, 184 aa)
  guanosine(966) in 16S rRNA + S-adenosyl-L-methionine = N(2)-methylguanosine(966) in 16S rRNA + S-adenosyl-L-homocysteine + H(+)
- RsmE, 16S rRNA U1498 N3-methylase RsmE (COG1385; EC 2.1.1.193): M9B40_00405 (URQ63261.1, 216 aa)
  uridine(1498) in 16S rRNA + S-adenosyl-L-methionine = N(3)-methyluridine(1498) in 16S rRNA + S-adenosyl-L-homocysteine + H(+)
- RsmG, 16S rRNA G527 N7-methylase RsmG (COG0357; EC 2.1.1.170): M9B40_05490 (URQ63179.1, 192 aa)
  guanosine(527) in 16S rRNA + S-adenosyl-L-methionine = N(7)-methylguanosine(527) in 16S rRNA + S-adenosyl-L-homocysteine
- RmsH, 16S rRNA C1402 N4-methylase RsmH (COG0275; EC 2.1.1.199): M9B40_01575 (URQ63708.1, 283 aa)
  cytidine(1402) in 16S rRNA + S-adenosyl-L-methionine = N(4)-methylcytidine(1402) in 16S rRNA + S-adenosyl-L-homocysteine + H(+)
- RimM, 16S rRNA maturation factor RimM (COG0806): M9B40_01975 (URQ63711.1, 146 aa)
- RsuA, 16S rRNA U516 or 23S rRNA U2605 pseudouridylate synthase RsuA (COG1187; EC 5.4.99.19): M9B40_04490 (URQ62984.1, 254 aa)
  uridine(516) in 16S rRNA = pseudouridine(516) in 16S rRNA
- YbeY, 16S rRNA maturation RNase YbeY (COG0319): M9B40_00285 (URQ63239.1, 154 aa)
- RlmE, 16S rRNA U1369 methylase RlmE/FtsJ (COG0293): M9B40_01250 (URQ63416.1, 192 aa)
Not found in this genome: RsmB (COG0144), RsmC (COG2813), RsmI (COG0313), IMP4 (COG2136), Nop10 (COG2260), Tsr3 (COG2042), GAR1 (COG3277)
